MapMan bin: Protein modification > phosphorylation > TKL protein kinase superfamily > protein kinase (LRR-I)
Species: Zea mays
Database: MapMan bin assignment (PLAZA 5.0)
Identifier: 18.4.1.1
Parent bin: Protein modification > phosphorylation > TKL protein kinase superfamily

Genes assigned to this bin (5):
LOC100284960 LOC103641319 LOC103650680 LOC103654267 LOC732769
